Glycerolipid metabolism in Echinococcus granulosus

Class: Lipid metabolism. Proteins placed by automatic annotation (unreviewed entries).

Other members. Genes: EGR_02006 (W6UXC8)
